Organism: Leadbetterella byssophila DSM 17132, genome GCF_000166395.1 (Bacteroidota); 8 of 9 orthologous groups of one pathway present.

- FolE, GTP cyclohydrolase I (COG0302; EC 3.5.4.16): LBYS_RS03410 (WP_013407504.1, 221 aa)
  GTP + H2O = 7,8-dihydroneopterin 3'-triphosphate + formate + H(+)
- NIF3, GTP cyclohydrolase II (COG0327; EC 3.5.4.16): LBYS_RS07945 (WP_013408352.1, 365 aa)
  GTP + H2O = 7,8-dihydroneopterin 3'-triphosphate + formate + H(+)
- PhoA, Alkaline phosphatase (COG1785; EC 3.1.3.1): LBYS_RS10365 (WP_013408830.1, 464 aa)
  a phosphate monoester + H2O = an alcohol + phosphate
- FolB, Dihydroneopterin aldolase (COG1539; EC 4.1.2.25): LBYS_RS15930 (WP_013409873.1, 117 aa)
  7,8-dihydroneopterin = 6-hydroxymethyl-7,8-dihydropterin + glycolaldehyde
- FolK, 7,8-dihydro-6-hydroxymethylpterin-pyrophosphokinase (COG0801; EC 2.7.6.3): LBYS_RS05535 (WP_013407888.1, 159 aa)
  6-hydroxymethyl-7,8-dihydropterin + ATP = (7,8-dihydropterin-6-yl)methyl diphosphate + AMP + H(+)
- FolP, Dihydropteroate synthase (COG0294; EC 2.5.1.15): LBYS_RS08015 (WP_013408366.1, 278 aa)
  (7,8-dihydropterin-6-yl)methyl diphosphate + 4-aminobenzoate = 7,8-dihydropteroate + diphosphate
- FolC, Folylpolyglutamate synthase/Dihydrofolate synthase (COG0285; EC 6.3.2.12;EC 6.3.2.17): LBYS_RS04580 (WP_013407717.1, 428 aa)
  7,8-dihydropteroate + L-glutamate + ATP = 7,8-dihydrofolate + ADP + phosphate + H(+); (6S)-5,6,7,8-tetrahydrofolyl-(gamma-L-Glu)(n) + L-glutamate + ATP = (6S)-5,6,7,8-tetrahydrofolyl-(gamma-L-Glu)(n+1) + ADP + phosphate + H(+)
- FolA, Dihydrofolate reductase (COG0262; EC 1.5.1.3): LBYS_RS02080 (WP_229310445.1, 228 aa), LBYS_RS03915 (WP_013407599.1, 177 aa), LBYS_RS09305 (WP_013408624.1, 176 aa), LBYS_RS09975 (WP_013408749.1, 164 aa)
  (6S)-5,6,7,8-tetrahydrofolate + NADP(+) = 7,8-dihydrofolate + NADPH + H(+)
Not found in this genome: FolE2 (COG1469)

Pathway or system: Folate biosynthesis.
